# Alanine, aspartate and glutamate metabolism - Aneurinibacillus sp. XH2
KEGG pathway anx00250
Organism: Aneurinibacillus sp. XH2 (Prokaryotes > Bacteria > Bacilli > Aneurinibacillus)
Projected from a reference pathway through KEGG orthologs, so not all of it need apply to this organism.
Class: Metabolism > Amino acid metabolism

GABA (gamma-Aminobutyrate) shunt (module M00027, partly present)
(1) L-Glutamate => 4-Aminobutanoate. Reaction R00261. No gene is listed for this step.
(2) 4-Aminobutanoate <=> Succinate semialdehyde. 4-Aminobutanoate + 2-Oxoglutarate <=> Succinate semialdehyde + L-Glutamate (R01648, EC 2.6.1.19). Catalysed by 4-aminobutyrate aminotransferase: ACH33_15855; 4-aminobutyrate aminotransferase / (S)-3-amino-2-methylpropionate transaminase / 5-aminovalerate transaminase: ACH33_11285, ACH33_12835, ACH33_15575.
(3) Succinate semialdehyde => Succinate. Succinate semialdehyde + NAD+ + H2O <=> Succinate + NADH + H+ (R00713, EC 1.2.1.16). Catalysed by succinate-semialdehyde dehydrogenase / glutarate-semialdehyde dehydrogenase: gabD (ACH33_08160). Alternatively: Succinate semialdehyde + NADP+ + H2O <=> Succinate + NADPH + H+ (R00714, EC 1.2.1.16, 1.2.1.79). Catalysed by succinate-semialdehyde dehydrogenase / glutarate-semialdehyde dehydrogenase: gabD.

Further reactions
  L-Glutamate <=> Ammonia + 2-Oxoglutarate. L-Glutamate + NAD+ + H2O <=> 2-Oxoglutarate + Ammonia + NADH + H+ (R00243, EC 1.4.1.2). Catalysed by glutamate dehydrogenase: ACH33_12530, ACH33_00635.
  L-Glutamate <=> Ammonia + 2-Oxoglutarate. L-Glutamate + NADP+ + H2O <=> 2-Oxoglutarate + Ammonia + NADPH + H+ (R00248, EC 1.4.1.13). Catalysed by glutamate synthase (NADPH) large chain: ACH33_15400.
  L-Glutamine + 2-Oxoglutarate => L-Glutamate. 2 L-Glutamate + NADP+ <=> L-Glutamine + 2-Oxoglutarate + NADPH + H+ (R00114, EC 1.4.1.13). Catalysed by glutamate synthase (NADPH) large chain: ACH33_15400.
  L-Glutamate => L-Glutamine. ATP + L-Glutamate + Ammonia <=> ADP + Orthophosphate + L-Glutamine (R00253, EC 6.3.1.2). Catalysed by glutamine synthetase: ACH33_09135.
  L-Glutamine => Ammonia + L-Glutamate. L-Glutamine + H2O <=> L-Glutamate + Ammonia (R00256, EC 3.5.1.2, 6.3.5.5). Catalysed by glutaminase: ACH33_08490; carbamoyl-phosphate synthase large subunit: ACH33_02145, ACH33_06860; carbamoyl-phosphate synthase small subunit: ACH33_02140, ACH33_06855; phosphoribosylformylglycinamidine synthase subunit PurQ / glutaminase: ACH33_16305.
  L-Glutamine => Carbamoyl phosphate. 2 ATP + L-Glutamine + HCO3- + H2O <=> 2 ADP + Orthophosphate + L-Glutamate + Carbamoyl phosphate (R00575, EC 6.3.5.5). Catalysed by carbamoyl-phosphate synthase large subunit: ACH33_02145, ACH33_06860; carbamoyl-phosphate synthase small subunit: ACH33_02140, ACH33_06855.
  2-Oxoglutaramate => 2-Oxoglutarate. 2-Oxoglutaramate + H2O <=> 2-Oxoglutarate + Ammonia (R00269, EC 3.5.1.3). Catalysed by omega-amidase: ACH33_05775.
  L-Glutamine => D-Glucosamine 6-phosphate. L-Glutamine + D-Fructose 6-phosphate <=> L-Glutamate + D-Glucosamine 6-phosphate (R00768, EC 2.6.1.16). Catalysed by glutamine---fructose-6-phosphate transaminase (isomerizing): ACH33_11505, ACH33_17335.
  L-Glutamine => 5-Phosphoribosylamine. 5-Phosphoribosylamine + Diphosphate + L-Glutamate <=> L-Glutamine + 5-Phospho-alpha-D-ribose 1-diphosphate + H2O (R01072, EC 2.4.2.14). Catalysed by amidophosphoribosyltransferase: ACH33_16295.
  (S)-1-Pyrroline-5-carboxylate <=> L-Glutamate. (S)-1-Pyrroline-5-carboxylate + NAD+ + 2 H2O <=> L-Glutamate + NADH + H+ (R00707, EC 1.2.1.88). Catalysed by 1-pyrroline-5-carboxylate dehydrogenase: ACH33_02925, ACH33_03730.
  (S)-1-Pyrroline-5-carboxylate <=> L-Glutamate. (S)-1-Pyrroline-5-carboxylate + NADP+ + 2 H2O <=> L-Glutamate + NADPH + H+ (R00708, EC 1.2.1.88). Catalysed by 1-pyrroline-5-carboxylate dehydrogenase: ACH33_02925, ACH33_03730.
  Pyruvate => L-Alanine. L-Alanine + NAD+ + H2O <=> Pyruvate + Ammonia + NADH + H+ (R00396, EC 1.4.1.1). Catalysed by alanine dehydrogenase: ACH33_09930, ACH33_02815.
  L-Alanine => Pyruvate. L-Alanine + Glyoxylate <=> Pyruvate + Glycine (R00369, EC 2.6.1.44). Catalysed by alanine-glyoxylate transaminase / serine-glyoxylate transaminase / serine-pyruvate transaminase: ACH33_11190.
  2-Oxosuccinamate => Oxaloacetate. 2-Oxosuccinamate + H2O <=> Oxaloacetate + Ammonia (R00348, EC 3.5.1.3). Catalysed by omega-amidase: ACH33_05775.
  L-Aspartate <=> Oxaloacetate. L-Aspartate + 2-Oxoglutarate <=> Oxaloacetate + L-Glutamate (R00355, EC 2.6.1.1). Catalysed by aspartate aminotransferase: ACH33_12135.
  L-Aspartate => Oxaloacetate. L-Aspartate + H2O + Oxygen <=> Oxaloacetate + Ammonia + Hydrogen peroxide (R00357, EC 1.4.3.16). Catalysed by L-aspartate oxidase: ACH33_18155.
  L-Asparagine => L-Aspartate. L-Asparagine + H2O <=> L-Aspartate + Ammonia (R00485, EC 3.5.1.1). Catalysed by L-asparaginase: ACH33_11130.
  L-Aspartate => Fumarate. L-Aspartate <=> Fumarate + Ammonia (R00490, EC 4.3.1.1). Catalysed by aspartate ammonia-lyase: aspA (ACH33_04975).
  L-Aspartate <=> L-Asparagine. ATP + L-Aspartate + L-Glutamine + H2O <=> AMP + Diphosphate + L-Asparagine + L-Glutamate (R00578, EC 6.3.5.4). Catalysed by asparagine synthase (glutamine-hydrolysing): ACH33_17145, ACH33_01120.
  L-Aspartate => N6-(1,2-Dicarboxyethyl)-AMP. GTP + IMP + L-Aspartate <=> GDP + Orthophosphate + N6-(1,2-Dicarboxyethyl)-AMP (R01135, EC 6.3.4.4). Catalysed by adenylosuccinate synthase: ACH33_00515.
  N6-(1,2-Dicarboxyethyl)-AMP => Fumarate. N6-(1,2-Dicarboxyethyl)-AMP <=> Fumarate + AMP (R01083, EC 4.3.2.2). Catalysed by adenylosuccinate lyase: ACH33_16320.
  L-Aspartate => N-Carbamoyl-L-aspartate. Carbamoyl phosphate + L-Aspartate <=> Orthophosphate + N-Carbamoyl-L-aspartate (R01397, EC 2.1.3.2). Catalysed by aspartate carbamoyltransferase catalytic subunit: ACH33_10670.
  L-Aspartate => N-(L-Arginino)succinate. ATP + L-Citrulline + L-Aspartate <=> AMP + Diphosphate + N-(L-Arginino)succinate (R01954, EC 6.3.4.5). Catalysed by argininosuccinate synthase: ACH33_02170.
  N-(L-Arginino)succinate => Fumarate. N-(L-Arginino)succinate <=> Fumarate + L-Arginine (R01086, EC 4.3.2.1). Catalysed by argininosuccinate lyase: ACH33_02175.
